Exchange and demand reactions in Saccharopolyspora erythraea NRRL 2338
Subsystem of EMBL GEMs Saccharopolyspora erythraea NRRL 2338, a genome-scale metabolic model of Saccharopolyspora erythraea NRRL 2338. It holds 181 reactions.

Boundary reactions, extracellular space, both ways: (S)-Propane-1,2-diol; D-Glucose; H2O; H+; 2 Hydroxymethyl phenol; 2-Phosphoglycolate; 3 Hydroxyphenylacetic acid; 3-Oxoadipate; 4-Hydroxybenzoate; L-Alanine; Chloride; Dextrin; Starch; L-Arabinose; L Arabinitol; 4-Aminobutanoate; Acetaldehyde; Choline; N-Acetylneuraminate; Phosphate; Acetyl-cystine-bimane; Adenosine; Inosine; Ammonium; Agmatine; 2-Oxoglutarate; L-Malate; L-Asparagine; D-Alanine; L-Glutamine; Glycine; L-Serine; L-Threonine; L-Arginine; Allantoin; AMP; Cys-Gly; Maltose; N-Acetyl-D-glucosamine(anhydrous)N-Acetylmuramic acid; D Arabinose; Fe3+; Arbutin; L-Lysine; Ornithine; L-Aspartate; L-Phenylalanine; Arsenite; Arsenate; Potassium; L-Proline; Beta-Alanine; Cellobiose; Methanol; Alpha Methyl D glucoside; Beta Methylglucoside; Bimane; Butanesulfonate; Benzaldehyde; Benzoate; Calcium; Choline sulfate; Citrate; Magnesium; Mn2+; Co2+; Zinc; Succinate; CMP; CO2; L-Carnitine; Cytosine; Cu2+; O2; L-Glutamate; Cytidine; Deoxyadenosine; DAMP; Decanoate (n-C10:0); DCMP; Deoxycytidine; DGMP; Deoxyguanosine; Dihydroxyacetone; D-Lactate; Deoxyribose; D-Serine; DTMP; D-Galacturonate; Ethanolamine; Ethanesulfonate; Fe2+; Enterochelin; Ferulate; D-Fructose; L-Fucose; Fumarate; Sn-Glycero-3-phosphocholine; Sn-Glycero-3-phosphoethanolamine; Glycerophosphoglycerol; Sn-Glycero-3-phospho-1-inositol; D-Galactose; D-Galactonate; D Galactarate; D-Galactarate; Reduced glutathione; D-Gluconate; D Gluconate; D-Glucarate; D-Glucuronate; D-Glyceraldehyde; Glycine betaine; (R)-Glycerate; Glycolate; Glycogen; Glycerol; Guanosine; Guanine; Hydrogen sulfide; 3-hydroxycinnamic acid; Hexanesulfonate; L-Histidine; 4-Hydroxyphenylacetate; Hydroquinone; Hypoxanthine; Taurine; Isocitrate; L-Idonate; IMP; Myo-Inositol; Isethionate; Lactose; L-Lactate; Laminaribiose; Laminarin (n=30 repeat units, beta -1,3 glc); D-Malate; Maltoheptaose; L-Methionine; Nitrite; UMP; Nitrate; Nitric oxide; Uridine; Oxaloacetate; Undecaprenyl diphosphate galactose-rhamnose-mannose-abequose-acetyl; Octanoate (n-C8:0); Orotate; Phenylacetic acid; Phthiocerol dimycocerosate A (Mtb); (R)-Pantothenate; L-Prolinylglycine.
Boundary reactions, extracellular space, both ways: Sulfate; Urate; L-Tryptophan; L-Tyrosine; Raffinose; Ribitol; Spermidine; Urea; D-Ribose; L-Rhamnose; Salmochelin-S4; Salicin; D-Sorbitol; Shikimate; Sulfur; Sulfoacetate; Trans 4 Hydroxycinnamate; D-tartrate; L-tartrate; Thymidine; Trehalose; Uracil; Vanillin; Vanillate; Xanthine; Xanthosine 5'-phosphate; Xanthosine; D-Xylose.
Boundary reactions, cytosol, leaves the system: 4-Hydroxy-benzyl alcohol; Heme O; Siroheme.